Organism: Conexibacter woesei DSM 14684. Proteins placed by automatic annotation (unreviewed entries).

Sub-pathway: L-threonine from L-aspartate
Step 1 of 5: aspartate kinase (EC 2.7.2.4). Genes: Cwoe_5290 (D3FFA3)
  L-aspartate + ATP = 4-phospho-L-aspartate + ADP [RHEA:23776]
Step 2 of 5: aspartate-semialdehyde dehydrogenase (EC 1.2.1.11). Genes: asd (Cwoe_5289, D3FFA2)
  L-aspartate 4-semialdehyde + phosphate + NADP(+) = 4-phospho-L-aspartate + NADPH + H(+) [RHEA:24284]
Step 3 of 5: homoserine dehydrogenase (EC 1.1.1.3). Genes: Cwoe_1792 (D3F243)
  L-homoserine + NAD(+) = L-aspartate 4-semialdehyde + NADH + H(+) [RHEA:15757]
  L-homoserine + NADP(+) = L-aspartate 4-semialdehyde + NADPH + H(+) [RHEA:15761]
Step 4 of 5: homoserine kinase (EC 2.7.1.39). Genes: thrB (Cwoe_1794, D3F245)
  L-homoserine + ATP = O-phospho-L-homoserine + ADP + H(+) [RHEA:13985]
Step 5 of 5: threonine synthase (EC 4.2.3.1). Genes: Cwoe_1793 (D3F244)
  O-phospho-L-homoserine + H2O = L-threonine + phosphate [RHEA:10840]

Pathway: L-threonine biosynthesis (amino-acid biosynthesis) in Conexibacter woesei DSM 14684.
